Gut microbiome atlas model msp_0848: Transport
Organism: unclassified Lachnospiraceae (metagenomic species pangenome msp_0848)
159 reactions.
The model file names no subsystems; reactions are grouped by the subsystem or pathway that their identifiers have in BiGG, VMH, KEGG or MetaCyc, so a group may be only a fragment of its pathway.

- Cl- [boundary] ⇌ Cl- [cytosol]. t_Cl, no gene assigned.
- Sulfate [boundary] ⇌ Sulfate [cytosol]. t_Sulfate, no gene assigned.
- Cu2+ [boundary] ⇌ Cu2+ [cytosol]. t_Cu2+, no gene assigned.
- Mg [boundary] ⇌ Mg [cytosol]. t_Mg, no gene assigned.
- Ca2+ [boundary] ⇌ Ca2+ [cytosol]. t_Ca2+, no gene assigned.
- NH3 [boundary] ⇌ NH3 [cytosol]. t_NH3, no gene assigned.
- H2O [boundary] ⇌ H2O [cytosol]. t_H2O, no gene assigned.
- Biomass [boundary] ⇌ Biomass [cytosol]. t_Biomass, no gene assigned.
- D-Lactate [boundary] ⇌ D-Lactate [cytosol]. t_D-Lactate, no gene assigned.
- Ethanol [boundary] ⇌ Ethanol [cytosol]. t_Ethanol, no gene assigned.
- Formate [boundary] ⇌ Formate [cytosol]. t_Formate, no gene assigned.
- H2 [boundary] ⇌ H2 [cytosol]. t_H2, no gene assigned.
- L-Lactate [boundary] ⇌ L-Lactate [cytosol]. t_L-Lactate, no gene assigned.
- Nitrite [boundary] ⇌ Nitrite [cytosol]. t_Nitrite, no gene assigned.
- Phosphate [boundary] ⇌ Phosphate [cytosol]. t_Phosphate, no gene assigned.
- Propionate [boundary] ⇌ Propionate [cytosol]. t_Propionate, no gene assigned.
- O2 [boundary] ⇌ O2 [cytosol]. t_O2, no gene assigned.
- D-Glucose [boundary] ⇌ D-Glucose [cytosol]. t_D-Glucose, no gene assigned.
- CO2 [boundary] ⇌ CO2 [cytosol]. t_CO2, no gene assigned.
- Acetate [boundary] ⇌ Acetate [cytosol]. t_Acetate, no gene assigned.
- Succinate [boundary] ⇌ Succinate [cytosol]. t_Succinate, no gene assigned.
- (S,S)-2,3-Butanediol [boundary] ⇌ (S,S)-2,3-Butanediol [cytosol]. t_(S,S)-2,3-Butanediol, no gene assigned.
- H2S [boundary] ⇌ H2S [cytosol]. t_H2S, no gene assigned.
- Fe2+ [boundary] ⇌ Fe2+ [cytosol]. t_Fe2, no gene assigned.
- fe3 [boundary] ⇌ fe3 [cytosol]. t_fe3, no gene assigned.
- Acetaldehyde [boundary] ⇌ Acetaldehyde [cytosol]. t_Acetaldehyde, no gene assigned.
- Adenosine [boundary] ⇌ Adenosine [cytosol]. t_Adenosine, no gene assigned.
- Allantoin [boundary] ⇌ Allantoin [cytosol]. t_Allantoin, no gene assigned.
- AMP [boundary] ⇌ AMP [cytosol]. t_AMP, no gene assigned.
- Amylotriose [boundary] ⇌ Amylotriose [cytosol]. t_Amylotriose, no gene assigned.
- BIOT [boundary] ⇌ BIOT [cytosol]. t_BIOT, no gene assigned.
- Choline [boundary] ⇌ Choline [cytosol]. t_Choline, no gene assigned.
- Cytidine [boundary] ⇌ Cytidine [cytosol]. t_Cytidine, no gene assigned.
- Cytosine [boundary] ⇌ Cytosine [cytosol]. t_Cytosine, no gene assigned.
- D-Alanine [boundary] ⇌ D-Alanine [cytosol]. t_DAlanine, no gene assigned.
- Deoxyadenosine [boundary] ⇌ Deoxyadenosine [cytosol]. t_Deoxyadenosine, no gene assigned.
- Deoxycytidine [boundary] ⇌ Deoxycytidine [cytosol]. t_Deoxycytidine, no gene assigned.
- Deoxyguanosine [boundary] ⇌ Deoxyguanosine [cytosol]. t_Deoxyguanosine, no gene assigned.
- Deoxyinosine [boundary] ⇌ Deoxyinosine [cytosol]. t_Deoxyinosine, no gene assigned.
- Deoxyuridine [boundary] ⇌ Deoxyuridine [cytosol]. t_Deoxyuridine, no gene assigned.
- D-Ribose [boundary] ⇌ D-Ribose [cytosol]. t_DRibose, no gene assigned.
- Glycerol [boundary] ⇌ Glycerol [cytosol]. t_Glycerol, no gene assigned.
- GSH [boundary] ⇌ GSH [cytosol]. t_GSH, no gene assigned.
- Guanine [boundary] ⇌ Guanine [cytosol]. t_Guanine, no gene assigned.
- H2S2O3 [boundary] ⇌ H2S2O3 [cytosol]. t_H2S2O3, no gene assigned.
- Heme [boundary] ⇌ Heme [cytosol]. t_Heme, no gene assigned.
- Homocysteine [boundary] ⇌ Homocysteine [cytosol]. t_Homocysteine, no gene assigned.
- HYXN [boundary] ⇌ HYXN [cytosol]. t_HYXN, no gene assigned.
- Inosine [boundary] ⇌ Inosine [cytosol]. t_Inosine, no gene assigned.
- LACT [boundary] ⇌ LACT [cytosol]. t_LACT, no gene assigned.
- L-Alanine [boundary] ⇌ L-Alanine [cytosol]. t_LAlanine, no gene assigned.
- L-Arabinose [boundary] ⇌ L-Arabinose [cytosol]. t_LArabinose, no gene assigned.
- L-Arginine [boundary] ⇌ L-Arginine [cytosol]. t_LArginine, no gene assigned.
- L-Asparagine [boundary] ⇌ L-Asparagine [cytosol]. t_LAsparagine, no gene assigned.
- L-Aspartate [boundary] ⇌ L-Aspartate [cytosol]. t_LAspartate, no gene assigned.
- L-Cysteine [boundary] ⇌ L-Cysteine [cytosol]. t_LCysteine, no gene assigned.
- L-Glutamate [boundary] ⇌ L-Glutamate [cytosol]. t_LGlutamate, no gene assigned.
- L-Glutamine [boundary] ⇌ L-Glutamine [cytosol]. t_LGlutamine, no gene assigned.
- L-Histidine [boundary] ⇌ L-Histidine [cytosol]. t_LHistidine, no gene assigned.
- L-Inositol [boundary] ⇌ L-Inositol [cytosol]. t_LInositol, no gene assigned.
- L-Isoleucine [boundary] ⇌ L-Isoleucine [cytosol]. t_LIsoleucine, no gene assigned.
- L-Leucine [boundary] ⇌ L-Leucine [cytosol]. t_LLeucine, no gene assigned.
- L-Lysine [boundary] ⇌ L-Lysine [cytosol]. t_LLysine, no gene assigned.
- L-Methionine [boundary] ⇌ L-Methionine [cytosol]. t_LMethionine, no gene assigned.
- L-Phenylalanine [boundary] ⇌ L-Phenylalanine [cytosol]. t_LPhenylalanine, no gene assigned.
- L-Threonine [boundary] ⇌ L-Threonine [cytosol]. t_LThreonine, no gene assigned.
- L-Tryptophan [boundary] ⇌ L-Tryptophan [cytosol]. t_LTryptophan, no gene assigned.
- L-Tyrosine [boundary] ⇌ L-Tyrosine [cytosol]. t_LTyrosine, no gene assigned.
- L-Valine [boundary] ⇌ L-Valine [cytosol]. t_LValine, no gene assigned.
- Maltose [boundary] ⇌ Maltose [cytosol]. t_Maltose, no gene assigned.
- Niacin [boundary] ⇌ Niacin [cytosol]. t_Niacin, no gene assigned.
- Ornithine [boundary] ⇌ Ornithine [cytosol]. t_Ornithine, no gene assigned.
- PPi [boundary] ⇌ PPi [cytosol]. t_PPi, no gene assigned.
- XAN [boundary] ⇌ XAN [cytosol]. t_XAN, no gene assigned.
- 1,3-Propanediol [boundary] ⇌ 1,3-Propanediol [cytosol]. t_1,3Propanediol, no gene assigned.
- 5'-Deoxyadenosine [boundary] ⇌ 5'-Deoxyadenosine [cytosol]. t_5Deoxyadenosine, no gene assigned.
- Acetoacetate [boundary] ⇌ Acetoacetate [cytosol]. t_Acetoacetate, no gene assigned.
- BET [boundary] ⇌ BET [cytosol]. t_BET, no gene assigned.
- Calomide [boundary] ⇌ Calomide [cytosol]. t_Calomide, no gene assigned.
- Cbl [boundary] ⇌ Cbl [cytosol]. t_Cbl, no gene assigned.
- Citrate [boundary] ⇌ Citrate [cytosol]. t_Citrate, no gene assigned.
- Cys-Gly [boundary] ⇌ Cys-Gly [cytosol]. t_CysGly, no gene assigned.
- Glycine [boundary] ⇌ Glycine [cytosol]. t_Glycine, no gene assigned.
- Glycolaldehyde [boundary] ⇌ Glycolaldehyde [cytosol]. t_Glycolaldehyde, no gene assigned.
- L-Proline [boundary] ⇌ L-Proline [cytosol]. t_LProline, no gene assigned.
- Maltohexaose [boundary] ⇌ Maltohexaose [cytosol]. t_Maltohexaose, no gene assigned.
- Methanol [boundary] ⇌ Methanol [cytosol]. t_Methanol, no gene assigned.
- N-Acetyl-D-glucosamine [boundary] ⇌ N-Acetyl-D-glucosamine [cytosol]. t_NAcetylDglucosamine, no gene assigned.
- PM [boundary] ⇌ PM [cytosol]. t_PM, no gene assigned.
- Putrescine [boundary] ⇌ Putrescine [cytosol]. t_Putrescine, no gene assigned.
- Pyridoxal [boundary] ⇌ Pyridoxal [cytosol]. t_Pyridoxal, no gene assigned.
- Riboflavin [boundary] ⇌ Riboflavin [cytosol]. t_Riboflavin, no gene assigned.
- Sorbitol [boundary] ⇌ Sorbitol [cytosol]. t_Sorbitol, no gene assigned.
- Spermidine [boundary] ⇌ Spermidine [cytosol]. t_Spermidine, no gene assigned.
- Sucrose [boundary] ⇌ Sucrose [cytosol]. t_Sucrose, no gene assigned.
- Taurine [boundary] ⇌ Taurine [cytosol]. t_Taurine, no gene assigned.
- Thiamin [boundary] ⇌ Thiamin [cytosol]. t_Thiamin, no gene assigned.
- Thymidine [boundary] ⇌ Thymidine [cytosol]. t_Thymidine, no gene assigned.
- Thyminose [boundary] ⇌ Thyminose [cytosol]. t_Thyminose, no gene assigned.
- TRHL [boundary] ⇌ TRHL [cytosol]. t_TRHL, no gene assigned.
- Uracil [boundary] ⇌ Uracil [cytosol]. t_Uracil, no gene assigned.
- Uridine [boundary] ⇌ Uridine [cytosol]. t_Uridine, no gene assigned.
- Mn2+ [boundary] ⇌ Mn2+ [cytosol]. t_Mn2+, no gene assigned.
- Formaldehyde [boundary] ⇌ Formaldehyde [cytosol]. t_Formaldehyde, no gene assigned.
- Fumarate [boundary] ⇌ Fumarate [cytosol]. t_Fumarate, no gene assigned.
- Oxidized glutathione [boundary] ⇌ Oxidized glutathione [cytosol]. t_Oxidized glutathione, no gene assigned.
- Adenine [boundary] ⇌ Adenine [cytosol]. t_Adenine, no gene assigned.
- Nicotinamide [boundary] ⇌ Nicotinamide [cytosol]. t_Nicotinamide, no gene assigned.
- 4-Hydroxybenzoate [boundary] ⇌ 4-Hydroxybenzoate [cytosol]. t_4-Hydroxybenzoate, no gene assigned.
- Co2+ [boundary] ⇌ Co2+ [cytosol]. t_Co2+, no gene assigned.
- D-Glutamate [boundary] ⇌ D-Glutamate [cytosol]. t_D-Glutamate, no gene assigned.
- Nitrate [boundary] ⇌ Nitrate [cytosol]. t_Nitrate, no gene assigned.
- Chorismate [boundary] ⇌ Chorismate [cytosol]. t_Chorismate, no gene assigned.
- Folate [boundary] ⇌ Folate [cytosol]. t_Folate, no gene assigned.
- N-Acetyl-D-mannosamine [boundary] ⇌ N-Acetyl-D-mannosamine [cytosol]. t_N-Acetyl-D-mannosamine, no gene assigned.
- Siroheme [boundary] ⇌ Siroheme [cytosol]. t_Siroheme, no gene assigned.
- Menaquinone 7 [boundary] ⇌ Menaquinone 7 [cytosol]. t_Menaquinone 7, no gene assigned.
- NADH [cytosol] + 5 H+ [cytosol] + Menaquinone 7 [cytosol] → NAD [cytosol] + mql7 [cytosol] + 4 H+ [extracellularC]. NADH dehydrogenase (menaquinone-7 & 4 protons) (EC 1.6.5.3), no gene assigned.
- NADH [cytosol] + 3 H+ [cytosol] + Menaquinone 7 [cytosol] → NAD [cytosol] + mql7 [cytosol] + 2 H+ [extracellularC]. NADH dehydrogenase (Menaquinone 7 & 2 protons), no gene assigned.
- 2-Demethylmenaquinone 8 [boundary] ⇌ 2-Demethylmenaquinone 8 [cytosol]. t_2-Demethylmenaquinone 8, no gene assigned.
- NADH [cytosol] + 2-Demethylmenaquinone 8 [cytosol] + H+ [extracellularC] → NAD [cytosol] + 2-Demethylmenaquinol 8 [cytosol]. NADH dehydrogenase (demethylmenaquinone-8 & 3 protons) (periplasm) (EC 1.6.5.3), no gene assigned.
- NADH [cytosol] + 3.8 H+ [cytosol] + 2-Demethylmenaquinone 8 [cytosol] → NAD [cytosol] + 2-Demethylmenaquinol 8 [cytosol] + 2.8 H+ [extracellularC]. NADH dehydrogenase (demethylmenaquinone-8 & 2.8 protons) (EC 1.6.5.3), no gene assigned.
- Menaquinone 8 [boundary] ⇌ Menaquinone 8 [cytosol]. t_Menaquinone 8, no gene assigned.
- NADH [cytosol] + 4 H+ [cytosol] + Menaquinone 8 [cytosol] → NAD [cytosol] + Menaquinol 8 [cytosol] + 3 H+ [extracellularC]. NADH dehydrogenase (menaquinone-8 & 3 protons) (periplasm) (EC 1.6.5.3), no gene assigned.
- NADH [cytosol] + 3 H+ [cytosol] + Menaquinone 8 [cytosol] → NAD [cytosol] + Menaquinol 8 [cytosol] + 2 H+ [extracellularC]. NADH dehydrogenase (menaquinone-8 & 2 protons) (EC 1.6.5.3), no gene assigned.
- Ubiquinone-8 [boundary] ⇌ Ubiquinone-8 [cytosol]. t_Ubiquinone-8, no gene assigned.
- 2-Oxobutyrate [boundary] ⇌ 2-Oxobutyrate [cytosol]. t_2-Oxobutyrate, no gene assigned.
- 3MOP [boundary] ⇌ 3MOP [cytosol]. t_3MOP, no gene assigned.
- Neu5Ac [boundary] ⇌ Neu5Ac [cytosol]. t_Neu5Ac, no gene assigned.
- Glycerol-3-phosphate [boundary] ⇌ Glycerol-3-phosphate [cytosol]. t_Glycerol-3-phosphate, no gene assigned.
- H+ [boundary] ⇌ H+ [cytosol]. t_H+, no gene assigned.
- Nicotinamide ribonucleotide [boundary] ⇌ Nicotinamide ribonucleotide [cytosol]. t_Nicotinamide ribonucleotide, no gene assigned.
- PAN [boundary] ⇌ PAN [cytosol]. t_PAN, no gene assigned.
- Pyridoxal phosphate [boundary] ⇌ Pyridoxal phosphate [cytosol]. t_Pyridoxal phosphate, no gene assigned.
- Zn2+ [boundary] ⇌ Zn2+ [cytosol]. t_Zn2+, no gene assigned.
- 1,2-Diacyl-sn-glycerol dioctadecanoyl [boundary] ⇌ 1,2-Diacyl-sn-glycerol dioctadecanoyl [cytosol]. t_1,2-Diacyl-sn-glycerol dioctadecanoyl, no gene assigned.
- meso-2,6-Diaminopimelate [boundary] ⇌ meso-2,6-Diaminopimelate [cytosol]. t_meso-2,6-Diaminopimelate, no gene assigned.
- L-Serine [boundary] ⇌ L-Serine [cytosol]. t_L-Serine, no gene assigned.
- D-Fructose [boundary] ⇌ D-Fructose [cytosol]. t_D-Fructose, no gene assigned.
- D-Mannose [boundary] ⇌ D-Mannose [cytosol]. t_D-Mannose, no gene assigned.
- Oxalate [boundary] ⇌ Oxalate [cytosol]. t_Oxalate, no gene assigned.
- D-Mannitol [boundary] ⇌ D-Mannitol [cytosol]. t_D-Mannitol, no gene assigned.
- beta D-Galactose [boundary] ⇌ beta D-Galactose [cytosol]. t_beta D-Galactose, no gene assigned.
- L-Fucose [boundary] ⇌ L-Fucose [cytosol]. t_L-Fucose, no gene assigned.
- Arabinan [boundary] ⇌ Arabinan [cytosol]. t_Arabinan, no gene assigned.
- Starch [boundary] ⇌ Starch [cytosol]. t_Starch, no gene assigned.
- octanoate [boundary] ⇌ octanoate [cytosol]. t_octanoate, no gene assigned.
- Amylose [boundary] ⇌ Amylose [cytosol]. t_Amylose, no gene assigned.
- Melitose [boundary] ⇌ Melitose [cytosol]. t_Raffinose_Melitose, no gene assigned.
- Isovaleric acid [boundary] ⇌ Isovaleric acid [cytosol]. t_Isovaleric_acid, no gene assigned.
- H2O2 [boundary] ⇌ H2O2 [cytosol]. t_H2O2, no gene assigned.
- NO [boundary] ⇌ NO [cytosol]. t_Nitric_oxide, no gene assigned.
- NADH [cytosol] + 4 H+ [cytosol] + Ubiquinone-8 [cytosol] → NAD [cytosol] + Ubiquinol-8 [cytosol] + 3 H+ [extracellularC]. NADH dehydrogenase (ubiquinone-8 & 3 protons) (periplasm) (EC 1.6.5.3), no gene assigned.
- QH2 [cytosol] → Q [cytosol] + 2 H+ [extracellularC]. NADH:ubiquinone oxidoreductase (EC 1.6.5.3, 1.6.99.3), no gene assigned.
- NADH [cytosol] + 5 H+ [cytosol] + Ubiquinone-8 [cytosol] → NAD [cytosol] + Ubiquinol-8 [cytosol] + 4 H+ [extracellularC]. NADH dehydrogenase (ubiquinone-8 & 4 protons) (EC 1.6.5.3), no gene assigned.
- NADH [cytosol] + 5 H+ [cytosol] + methylmenaquinone 7 [cytosol] → NAD [cytosol] + methymenaquinol 7 [cytosol] + 4 H+ [extracellularC]. NADH dehydrogenase (methylmenaquinone-7 & 4 protons) (EC 1.6.5.3), no gene assigned.
- NADH [cytosol] + 4.5 H+ [cytosol] + Ubiquinone-8 [cytosol] → NAD [cytosol] + Ubiquinol-8 [cytosol] + 3.5 H+ [extracellularC]. NADH dehydrogenase (ubiquinone-8 & 3.5 protons) (EC 1.6.5.3), no gene assigned.
- Sulfite [boundary] ⇌ Sulfite [cytosol]. t_Sulfite, no gene assigned.
- N2 [boundary] ⇌ N2 [cytosol]. t_Nitrogen, no gene assigned.